One subsystem of Path2Models BMID000000141346, a genome-scale metabolic model of Oryza sativa subsp. japonica: 3 reactions and 8 genes.
The model assigns no subsystems; reactions are grouped by the KEGG pathway of their KEGG reaction, so a group may be only a fragment of its pathway. Arrows are two-way because the pipeline did not curate directions.

1. UDP-galactose:lactosylceramide 4II-alpha-D-galactosyltransferase, EC 2.4.1.228
   lactosyl-N-acylsphingosine + UDP-alpha-D-galactose <=> H(+) + UDP + alpha-D-galactosyl-(1->4)-beta-D-galactosyl-(1->4)-D-glucosyl-(1<->1)-ceramide  (intracellular)
   Genes: LOC4336475

2. Trihexosylceramide N-acetylhexosaminohydrolase, EC 3.2.1.52
   H2O + N-acetyl-beta-D-galactosaminyl-(1->3)-alpha-D-galactosyl-(1->4)-beta-D-galactosyl-(1->4)-beta-D-glucosyl-(1<->1)-ceramide <=> N-acetyl-D-galactosamine + alpha-D-galactosyl-(1->4)-beta-D-galactosyl-(1->4)-D-glucosyl-(1<->1)-ceramide  (intracellular)
   Genes: LOC4324914 or LOC4332084 or LOC4337620 or LOC4338802 or LOC4343697

3. Trihexosylceramide galactohydrolase, EC 3.2.1.22, 3.2.1.47
   lactosyl-N-acylsphingosine + D-galactopyranose <=> H2O + alpha-D-galactosyl-(1->4)-beta-D-galactosyl-(1->4)-D-glucosyl-(1<->1)-ceramide  (intracellular)
   Genes: LOC4344290 or LOC4348988

Genes: LOC4336475, LOC4324914, LOC4332084, LOC4337620, LOC4338802, LOC4343697, LOC4344290, LOC4348988

Subsystem: Glycosphingolipid biosynthesis - globo series